Lysine biosynthesis in uncultured Gardnerella sp.
Subsystem of 293424.9 (emmamglass/bacterialvaginosis_interactions), a genome-scale metabolic model of uncultured Gardnerella sp.. It holds 3 reactions and 4 genes.
The model file names no subsystems; reactions are grouped by the subsystem or pathway that their identifiers have in BiGG, VMH, KEGG or MetaCyc, so a group may be only a fragment of its pathway.
The model names genes by KEGG entries, such as ppy:PPE_03297. These are probably homologs, not this organism's own genes.

- 2-Oxoglutarate + N-acetyl-LL-2,6-diaminopimelate ⇌ L-2-Acetamido-6-oxopimelate + L-Glutamate in the cytosol. Acetyl-L,L-diaminopimelate aminotransferase (EC 2.6.1.-), encoded by ppy:PPE_03297.
- meso-2,6-Diaminopimelate + UDP-N-acetylmuramoyl-L-alanyl-D-glutamate + ATP → UDP-N-acetylmuramoyl-L-alanyl-D-gamma-glutamyl-meso-2-6-diaminopimelate + ADP + Phosphate + H+ in the cytosol. Udp-N-Acetylmuramoyl-L-Alanyl-D-Glutamate:(L)-Meso-2,6-Diaminoheptanedioate Gamma-Ligase (Adp-Forming) (EC 6.3.2.13), encoded by mthm:FZP57_05255 or blo:BL1356.
- ATP + Ala-Ala + UDP-N-acetylmuramoyl-L-alanyl-D-gamma-glutamyl-meso-2-6-diaminopimelate ⇌ UDP-N-acetylmuramoyl-L-alanyl-D-glutamyl-6-carboxy-L-lysyl-D-alanyl- D-alanine + ADP + Phosphate + H+ in the cytosol. UDP-N-acetylmuramoyl-L-alanyl-D-glutamyl-meso-2,6-diaminopimeloyl-D-alanyl-D-alanine synthetase (EC 6.3.2.10, 6.3.2.15), encoded by slac:SKTS_14590.